# Vitamin B6 metabolism - Arvicola amphibius (Eurasian water vole)
KEGG pathway aamp00750
Organism: Arvicola amphibius (Eurasian water vole) (Eukaryotes > Animals > Mammals > Rodents)
Projected from a reference pathway through KEGG orthologs, so not all of it need apply to this organism.
Class: Metabolism > Metabolism of cofactors and vitamins

Reactions
  2-Oxo-3-hydroxy-4-phosphobutanoate <=> O-Phospho-4-hydroxy-L-threonine. O-Phospho-4-hydroxy-L-threonine + 2-Oxoglutarate <=> 2-Oxo-3-hydroxy-4-phosphobutanoate + L-Glutamate (R05085, EC 2.6.1.52). Catalysed by phosphoserine aminotransferase: Psat1 (119812177), 119827218.
  Pyridoxine phosphate => Pyridoxal phosphate. Pyridoxine phosphate + Oxygen <=> Hydrogen peroxide + Pyridoxal phosphate (R00278, EC 1.4.3.5). Catalysed by pyridoxamine 5'-phosphate oxidase: Pnpo (119813337).
  Pyridoxal => Pyridoxal phosphate. ATP + Pyridoxal <=> ADP + Pyridoxal phosphate (R00174, EC 2.7.1.35). Catalysed by pyridoxine kinase: Pdxk (119822745).
  Pyridoxal phosphate => Pyridoxal. Pyridoxal phosphate + H2O <=> Pyridoxal + Orthophosphate (R00173, EC 3.1.3.74). Catalysed by pyridoxal phosphatase: 119803423, Pdxp (119823246); pyridoxal phosphate phosphatase PHOSPHO2: Phospho2 (119819325).
  Pyridoxal => 4-Pyridoxate. Pyridoxal + Oxygen + H2O <=> 4-Pyridoxate + Hydrogen peroxide (R01709, EC 1.2.3.1). Catalysed by aldehyde oxidase: 119803860, 119803866, 119803907, 119803936.
  Pyridoxine <=> Pyridoxal. Pyridoxine + Oxygen <=> Pyridoxal + Hydrogen peroxide (R01711, EC 1.4.3.5). Catalysed by pyridoxamine 5'-phosphate oxidase: Pnpo.
  Pyridoxine => Pyridoxine phosphate. ATP + Pyridoxine <=> ADP + Pyridoxine phosphate (R01909, EC 2.7.1.35). Catalysed by pyridoxine kinase: Pdxk.
  Pyridoxine phosphate => Pyridoxine. Pyridoxine + Orthophosphate <=> Pyridoxine phosphate + H2O (R01911, EC 3.1.3.74). Catalysed by pyridoxal phosphatase: 119803423, Pdxp; pyridoxal phosphate phosphatase PHOSPHO2: Phospho2.
  Pyridoxamine phosphate => Pyridoxal phosphate. Pyridoxamine phosphate + H2O + Oxygen <=> Pyridoxal phosphate + Ammonia + Hydrogen peroxide (R00277, EC 1.4.3.5). Catalysed by pyridoxamine 5'-phosphate oxidase: Pnpo.
  Pyridoxamine <=> Pyridoxal. Pyridoxamine + H2O + Oxygen <=> Pyridoxal + Ammonia + Hydrogen peroxide (R01710, EC 1.4.3.5). Catalysed by pyridoxamine 5'-phosphate oxidase: Pnpo.
  Pyridoxamine => Pyridoxamine phosphate. ATP + Pyridoxamine <=> ADP + Pyridoxamine phosphate (R02493, EC 2.7.1.35). Catalysed by pyridoxine kinase: Pdxk.
  Pyridoxamine phosphate => Pyridoxamine. Pyridoxamine + Orthophosphate <=> Pyridoxamine phosphate + H2O (R02494, EC 3.1.3.74). Catalysed by pyridoxal phosphatase: 119803423, Pdxp; pyridoxal phosphate phosphatase PHOSPHO2: Phospho2.
